One subsystem of Gut microbiome atlas model msp_1116, a genome-scale metabolic model of unclassified Sutterella (metagenomic species pangenome msp_1116): 26 reactions.
The model file names no subsystems; reactions are grouped by the subsystem or pathway that their identifiers have in BiGG, VMH, KEGG or MetaCyc, so a group may be only a fragment of its pathway.

- ATP + UDP <=> ADP + UTP in the cytosol. ATP:nucleoside-diphosphate phosphatransferase (EC 2.7.4.6), no gene assigned.
- ATP + NH3 + UTP <=> ADP + Phosphate + CTP + 2 H+ in the cytosol. UTP:ammonia ligase(ADP-forming) (EC 6.3.4.2), no gene assigned.
- H2O + ATP + L-Glutamine + UTP => ADP + Phosphate + L-Glutamate + CTP + 2 H+ in the cytosol. UTP:ammonia ligase(ADP-forming) (EC 6.3.4.2), no gene assigned.
- UTP + trdrd => H2O + dUTP + trdox in the cytosol. Ribonucleotide reductase: UTP (EC 1.17.4.2), no gene assigned.
- H2O + dUTP => PPi + dUMP in the cytosol. dUTP nucleotidohydrolase (EC 3.6.1.19, 3.6.1.23), no gene assigned.
- ATP + dUMP <=> ADP + dUDP in the cytosol. ATP:dTMP phosphotransferase (EC 2.7.4.4, 2.7.4.9), no gene assigned.
- H2O + dUMP => Phosphate + H+ + Deoxyuridine in the cytosol. 5'-nucleotidase (dUMP) (EC 3.1.3.5, 3.1.3.5), no gene assigned.
- ATP + Deoxyuridine => ADP + dUMP in the cytosol. ATP:deoxyuridine 5'-phosphotransferase (EC 2.7.1.21), no gene assigned.
- Phosphate + H+ + Deoxyuridine <=> Uracil + deoxyribose-1-phosphate in the cytosol. deoxyuridine:orthophosphate 2-deoxy-D-ribosyltransferase (EC 2.4.2.1, 2.4.2.4, 2.4.2.23, 2.4.2.2), no gene assigned.
- Uracil + PRPP => PPi + UMP in the cytosol. UMP:pyrophosphate phosphoribosyltransferase (EC 2.4.2.9), no gene assigned.
- ATP + UMP <=> ADP + UDP in the cytosol. ATP:nucleoside-phosphate phosphotransferase (EC 2.7.4.4, 2.7.4.14, 2.7.4.22, 2.7.4.-), no gene assigned.
- H2O + UMP => Phosphate + H+ + Uridine in the cytosol. Uridine 5'-monophosphate phosphohydrolase (EC 3.1.3.5, 3.1.3.5), no gene assigned.
- H+ + Orotidylic acid <=> CO2 + UMP in the cytosol. Orotidine-5'-phosphate carboxy-lyase (EC 4.1.1.23), no gene assigned.
- H2O + CMP <=> ribose-5-phosphate + Cytosine in the cytosol. Cytidine-5'-monophosphate phosphoribo(deoxyribo)hydrolase (EC 3.2.2.10), no gene assigned.
- H2O + CMP => Phosphate + H+ + Cytidine in the cytosol. Cytidine-5'-monophosphate phosphohydrolase (EC 3.1.3.5, 3.1.3.5), no gene assigned.
- ATP + CMP <=> ADP + CDP in the cytosol. ATP:CMP phosphotransferase (EC 2.7.4.14), no gene assigned.
- H2O + 2 ATP + L-Glutamine + H2CO3 => 2 ADP + Phosphate + L-Glutamate + H+ + Carbamoylphosphate in the cytosol. Carbon-dioxide:L-glutamine amido-ligase (ADP-forming, (EC 6.3.5.5), no gene assigned.
- H2O + 2 H+ + 3-Ureidopropanoate => CO2 + NH3 + beta-Alanine in the cytosol. N-Carbamoyl-beta-alanine amidohydrolase (EC 3.5.1.6), no gene assigned.
- ATP + dTMP <=> ADP + dTDP in the cytosol. ATP:dTMP phosphotransferase (EC 2.7.4.12, 2.7.4.9), no gene assigned.
- H2O + 2',3'-Cyclic UMP => 3'-UMP in the cytosol. 2',3'-Cyclic UMP 3'-nucleotidohydrolase (EC 3.1.4.16), no gene assigned.
- H2O + 3'-UMP => Phosphate + H+ + Uridine in the cytosol. Uridine 3'-monophosphate phosphohydrolase (EC 3.1.3.6), no gene assigned.
- H2O + 2',3'-Cyclic CMP => 3'-CMP in the cytosol. 2',3'-Cyclic CMP 3'-nucleotidohydrolase (EC 3.1.4.16), no gene assigned.
- H2O + 3'-CMP => Phosphate + H+ + Cytidine in the cytosol. Cytidine 3'-phosphate phosphohydrolase (EC 3.1.3.6), no gene assigned.
- H2O + 2 H+ + 3-Ureidoisobutyrate => CO2 + NH3 + 3-Aminoisobutanoate in the cytosol. 3-Ureidoisobutyrate amidohydrolase (EC 3.5.1.6), no gene assigned.
- NADP + trdrd => NADPH + H+ + trdox in the cytosol. TRDR (EC 1.6.4.5, 1.8.1.9), no gene assigned.
- S-Dihydroorotate + Chinone => Orotate + Quinol in the cytosol. (S)-dihydroorotate:quinone oxidoreductase (EC 1.3.5.2), no gene assigned.

Subsystem: Pyrimidine metabolism